NAD Metabolism in Oceanobacillus rekensis PT 11
Subsystem of EMBL GEMs Oceanobacillus rekensis PT 11, a genome-scale metabolic model of Oceanobacillus rekensis PT 11. It holds 5 reactions and 5 genes.
The model file names no subsystems; reactions are grouped by the subsystem or pathway that their identifiers have in BiGG, VMH, KEGG or MetaCyc, so a group may be only a fragment of its pathway.

- ATP + Deamino-NAD+ + L-Glutamine + H2O => AMP + L-Glutamate + H+ + NAD+ + Diphosphate in the cytosol. Nicotinate-mononucleotide adenylyltransferase (EC 6.3.5.1), encoded by WP_087971794.1.
- H2O + NMN => Phosphate + N Ribosylnicotinamide C11H15N2O5 in the cytosol. Nicotinamide ribonucleotide phosphohydrolase (EC 3.1.3.5), encoded by WP_087972699.1 or WP_087974200.1.
- Phosphate + N Ribosylnicotinamide C11H15N2O5 <=> H+ + Nicotinamide + Alpha-D-Ribose 1-phosphate in the cytosol. Purine nucleoside phosphorylase (EC 2.4.2.1), encoded by WP_087972145.1 or WP_087972725.1.
- ATP + Nicotinate D-ribonucleoside => ADP + H+ + Nicotinate D-ribonucleotide in the cytosol. Nicotinate D-ribonucleotide synthase (ATP) (EC 2.7.1.173), encoded by WP_087972699.1.
- H2O + Nicotinate D-ribonucleotide => Phosphate + Nicotinate D-ribonucleoside in the cytosol. 5'-nucleotidase (EC 3.1.3.5), encoded by WP_087974200.1.

Genes: WP_087971794.1, WP_087972699.1, WP_087974200.1, WP_087972145.1, WP_087972725.1